Organism: Orrella dioscoreae, genome GCF_900089455.2 (Betaproteobacteria); 8 of 9 orthologous groups of one pathway present.

- SecA, Preprotein translocase subunit SecA (COG0653): ODI_RS04725 (WP_067749008.1, 910 aa)
- SecB, Preprotein translocase subunit SecB (COG1952): ODI_RS02305 (WP_067756318.1, 174 aa)
- SecE, Preprotein translocase subunit SecE (COG0690): ODI_RS00685 (WP_067758357.1, 126 aa)
- SecG, Protein translocase subunit SecG (COG1314): ODI_RS06330 (WP_067759270.1, 154 aa)
- SecY, Preprotein translocase subunit SecY (COG0201): ODI_RS00330 (WP_067758175.1, 441 aa)
- Srp, Signal recognition particle GTPase Srp/Ffh (COG0541): ODI_RS19600 (WP_067754223.1, 471 aa)
- FtsY, Signal recognition particle GTPase FtsY (COG0552): ODI_RS18480 (WP_067749834.1, 412 aa)
- YidC, Membrane protein insertase Oxa1/YidC/SpoIIIJ (COG0706): ODI_RS00020 (WP_067758024.1, 566 aa)
Not found in this genome: Oxa1 (COG1422)

Pathway or system: Sec pathway.
